Na+-translocating NADH dehydrogenase in Pseudooceanicola algae Lw-13e

Genome GCF_003590145.2 (Alphaproteobacteria); 6 of 7 orthologous groups present.

- NqrA, Na+-transporting NADH:ubiquinone oxidoreductase, subunit NqrA (COG1726; EC 7.2.1.1): PSAL_RS17880 (WP_119840514.1, 422 aa)
  a ubiquinone + n Na(+)(in) + NADH + H(+) = a ubiquinol + n Na(+)(out) + NAD(+)
- NqrB, Na+-transporting NADH:ubiquinone oxidoreductase, subunit NqrB (COG1805; EC 7.2.1.1): PSAL_RS17875 (WP_119840515.1, 260 aa)
  a ubiquinone + n Na(+)(in) + NADH + H(+) = a ubiquinol + n Na(+)(out) + NAD(+)
- NqrC, Na+-transporting NADH:ubiquinone oxidoreductase, subunit NqrC (COG2869; EC 7.2.1.1): PSAL_RS17870 (WP_119840516.1, 264 aa)
  a ubiquinone + n Na(+)(in) + NADH + H(+) = a ubiquinol + n Na(+)(out) + NAD(+)
- NqrD, Na+-transporting NADH:ubiquinone oxidoreductase, subunit NqrD (COG1347; EC 7.2.1.1): PSAL_RS17865 (WP_119840517.1, 221 aa)
  a ubiquinone + n Na(+)(in) + NADH + H(+) = a ubiquinol + n Na(+)(out) + NAD(+)
- NqrE, Na+-transporting NADH:ubiquinone oxidoreductase, subunit NqrE (COG2209; EC 7.2.1.1): PSAL_RS17860 (WP_119840518.1, 204 aa)
  a ubiquinone + n Na(+)(in) + NADH + H(+) = a ubiquinol + n Na(+)(out) + NAD(+)
- NqrF, Na+-transporting NADH:ubiquinone oxidoreductase, subunit NqrF (COG2871; EC 7.2.1.1): PSAL_RS17855 (WP_119840519.1, 407 aa)
  a ubiquinone + n Na(+)(in) + NADH + H(+) = a ubiquinol + n Na(+)(out) + NAD(+)
Not found in this genome: NqrM (COG2991)
